EMBL GEMs Novosphingobium tardaugens NBRC 16725: Murein Recycling
Organism: Novosphingobium tardaugens NBRC 16725
27 reactions and 16 genes.
The model file names no subsystems; reactions are grouped by the subsystem or pathway that their identifiers have in BiGG, VMH, KEGG or MetaCyc, so a group may be only a fragment of its pathway.

- H2O + Three disacharide linked murein units (tetrapeptide crosslinked tetrapeptide (A2pm->D-ala) & tetrapeptide corsslinked tetrapeptide (A2pm->D-ala)) (middle of chain) => Three disacharide linked murein units (tetrapeptide crosslinked tetrapeptide (A2pm->D-ala), one uncrosslinked tetrapaptide) (middle of chain) in the periplasm. Murein D,D-endopeptidase (murein4px4px4p) (periplasm), no gene assigned.
- Three disacharide linked murein units (tetrapeptide crosslinked tetrapeptide (A2pm->D-ala), one uncrosslinked tetrapaptide) (middle of chain) => N-Acetyl-D-glucosamine(anhydrous)N-Acetylmuramyl-tetrapeptide + Two disacharide linked murein units, tetrapeptide corsslinked tetrapeptide (A2pm->D-ala) (middle of chain) in the periplasm. Murein lytic transglycosylase (murein4px4p4p) (periplasm), encoded by WP_021689752.1 or WP_021690113.1 or WP_021691393.1 or WP_021691801.1 or WP_040714995.1 or WP_040715025.1.
- N-Acetyl-D-glucosamine(anhydrous)N-Acetylmuramyl-tetrapeptide + H2O => L-alanine-D-glutamate-meso-2,6-diaminoheptanedioate-D-alanine + N-Acetyl-D-glucosamine(anhydrous)N-Acetylmuramic acid in the periplasm. N-Acetyl-D-glucosamine(anhydrous)N-Acetylmuramyl-tetrapeptide amidase (periplasm), encoded by WP_021688881.1.
- ATP [cytosol] + H2O [cytosol] + L-alanine-D-glutamate-meso-2,6-diaminoheptanedioate-D-alanine [periplasm] => L-alanine-D-glutamate-meso-2,6-diaminoheptanedioate-D-alanine [cytosol] + ADP [cytosol] + H+ [cytosol] + Phosphate [cytosol]. Tetrapeptide (LalaDgluMdapDala) transport via ABC system (periplasm), no gene assigned.
- L-alanine-D-glutamate-meso-2,6-diaminoheptanedioate-D-alanine + H2O => L-alanine-D-glutamate-meso-2,6-diaminoheptanedioate + D-Alanine in the cytosol. Tetrapeptide L,D-carboxypeptidase, encoded by WP_052023744.1.
- L-alanine-D-glutamate-meso-2,6-diaminoheptanedioate + ATP + UDP-N-acetylmuramate => ADP + H+ + Phosphate + UDP-N-acetylmuramoyl-L-alanyl-D-gamma-glutamyl-meso-2,6-diaminopimelate in the cytosol. UDP-N-acetylmuramate:L-alanyl-gamma-D-glutamyl-meso-diaminopimelate ligase, no gene assigned.
- N-Acetyl-D-glucosamine(anhydrous)N-Acetylmuramic acid [periplasm] + H+ [periplasm] => N-Acetyl-D-glucosamine(anhydrous)N-Acetylmuramic acid [cytosol] + H+ [cytosol]. GlcNAc-anhMurNAc transport in via proton symport (periplasm), encoded by WP_021689230.1.
- N-Acetyl-D-glucosamine(anhydrous)N-Acetylmuramic acid + H2O => N-Acetyl-D-glucosamine + 1,6-anhydrous-N-Acetylmuramate in the cytosol. N-Acetyl-D-glucosamine(anhydrous)N-Acetylmuramyl beta -1,4-N-acetylglucosaminidase, encoded by WP_021690348.1.
- N-Acetyl-D-glucosamine + ATP => N-Acetyl-D-glucosamine 6-phosphate + ADP + H+ in the cytosol. N-acetylglucosamine kinase (EC 2.7.1.59), no gene assigned.
- 1,6-anhydrous-N-Acetylmuramate + ATP + H2O => N-acetylmuramate 6-phosphate + ADP + H+ in the cytosol. 1,6-anhydrous-N-Acetylmuramate kinase, no gene assigned.
- N-Acetyl-D-glucosamine(anhydrous)N-Acetylmuramyl-tetrapeptide [periplasm] + H+ [periplasm] => N-Acetyl-D-glucosamine(anhydrous)N-Acetylmuramyl-tetrapeptide [cytosol] + H+ [cytosol]. GlcNAc-anhMurNAc tetrapeptide transport in via proton symport (periplasm), encoded by WP_021689230.1.
- N-Acetyl-D-glucosamine(anhydrous)N-Acetylmuramyl-tetrapeptide + H2O => L-alanine-D-glutamate-meso-2,6-diaminoheptanedioate-D-alanine + N-Acetyl-D-glucosamine(anhydrous)N-Acetylmuramic acid in the cytosol. N-Acetyl-D-glucosamine(anhydrous)N-Acetylmuramyl-tetrapeptide amidase, encoded by WP_021690297.1.
- N-Acetyl-D-glucosamine(anhydrous)N-Acetylmuramyl-tetrapeptide + H2O => D-Alanine + N-Acetyl-D-glucosamine(anhydrous)N-Acetylmuramyl-tripeptide in the cytosol. N-Acetyl-D-glucosamine(anhydrous)N-Acetylmuramyl-tetrapeptide L,D-carboxypeptidase, encoded by WP_052023744.1.
- N-Acetyl-D-glucosamine(anhydrous)N-Acetylmuramyl-tripeptide + H2O => L-alanine-D-glutamate-meso-2,6-diaminoheptanedioate + N-Acetyl-D-glucosamine(anhydrous)N-Acetylmuramic acid in the cytosol. N-Acetyl-D-glucosamine(anhydrous)N-Acetylmuramyl-tripeptide amidase, encoded by WP_021690297.1.
- N-Acetyl-D-glucosamine(anhydrous)N-Acetylmuramyl-tripeptide + H2O => N-Acetyl-D-glucosamine + 1,6-anhydrous-N-Acetylmuramyl-tripeptide in the cytosol. N-Acetyl-D-glucosamine(anhydrous)N-Acetylmuramyl-tripeptide beta -1,4-N-acetylglucosaminidase, encoded by WP_021690348.1.
- 1,6-anhydrous-N-Acetylmuramyl-tripeptide + H2O => L-alanine-D-glutamate-meso-2,6-diaminoheptanedioate + 1,6-anhydrous-N-Acetylmuramate in the cytosol. Anhydrous-N-Acetylmuramyl-tripeptide amidase, encoded by WP_021690297.1.
- N-Acetyl-D-glucosamine(anhydrous)N-Acetylmuramyl-tetrapeptide + H2O => N-Acetyl-D-glucosamine + 1,6-anhydrous-N-Acetylmuramyl-tetrapeptide in the cytosol. N-Acetyl-D-glucosamine(anhydrous)N-Acetylmuramyl-tetrapeptide beta -1,4-N-acetylglucosaminidase, encoded by WP_021690348.1.
- 1,6-anhydrous-N-Acetylmuramyl-tetrapeptide + H2O => L-alanine-D-glutamate-meso-2,6-diaminoheptanedioate-D-alanine + 1,6-anhydrous-N-Acetylmuramate in the cytosol. Anhydrous-N-Acetylmuramyl-tetrapeptide amidase, encoded by WP_021690297.1.
- 1,6-anhydrous-N-Acetylmuramyl-tetrapeptide + H2O => D-Alanine + 1,6-anhydrous-N-Acetylmuramyl-tripeptide in the cytosol. Anhydrous-N-Acetylmuramyl-tetrapeptide L,D-carboxypeptidase, encoded by WP_052023744.1.
- H2O + Two disacharide linked murein units, tetrapeptide corsslinked tetrapeptide (A2pm->D-ala) (middle of chain) => Two linked disacharide tetrapeptide murein units (uncrosslinked, middle of chain) in the periplasm. Murein D,D-endopeptidase (murein4px4p) (periplasm), no gene assigned.
- Two linked disacharide tetrapeptide murein units (uncrosslinked, middle of chain) => 2 N-Acetyl-D-glucosamine(anhydrous)N-Acetylmuramyl-tetrapeptide in the periplasm. Murein lytic transglycosylase (murein4p4p) (periplasm), encoded by WP_021689752.1 or WP_021690113.1 or WP_021691393.1 or WP_021691801.1 or WP_040714995.1 or WP_040715025.1.
- H2O + Two disacharide linked murein units, pentapeptide corsslinked tripeptide (A2pm->A2pm) (middle of chain) => Two linked disacharide pentapeptide and tripeptide murein units (uncrosslinked, middle of chain) in the periplasm. Murein L,D-endopeptidase (murein5px3p) (periplasm), encoded by WP_021688953.1 or WP_021689305.1 or WP_021690269.1 or WP_084620010.1 or WP_084620018.1.
- Two linked disacharide tetrapeptide and tripeptide murein units (uncrosslinked, middle of chain) => N-Acetyl-D-glucosamine(anhydrous)N-Acetylmuramyl-tripeptide + N-Acetyl-D-glucosamine(anhydrous)N-Acetylmuramyl-tetrapeptide in the periplasm. Murein lytic transglycosylase (murein4p3p) (periplasm), encoded by WP_021689752.1 or WP_021690113.1 or WP_021691393.1 or WP_021691801.1 or WP_040714995.1 or WP_040715025.1.
- N-Acetyl-D-glucosamine(anhydrous)N-Acetylmuramyl-tripeptide + H2O => L-alanine-D-glutamate-meso-2,6-diaminoheptanedioate + N-Acetyl-D-glucosamine(anhydrous)N-Acetylmuramic acid in the periplasm. N-Acetyl-D-glucosamine(anhydrous)N-Acetylmuramyl-tripeptide amidase (periplasm), encoded by WP_021688881.1.
- ATP [cytosol] + H2O [cytosol] + L-alanine-D-glutamate-meso-2,6-diaminoheptanedioate [periplasm] => L-alanine-D-glutamate-meso-2,6-diaminoheptanedioate [cytosol] + ADP [cytosol] + H+ [cytosol] + Phosphate [cytosol]. Tripeptide (LalaDgluMdap) transport via ABC system (periplasm), no gene assigned.
- N-Acetyl-D-glucosamine(anhydrous)N-Acetylmuramyl-tripeptide [periplasm] + H+ [periplasm] => N-Acetyl-D-glucosamine(anhydrous)N-Acetylmuramyl-tripeptide [cytosol] + H+ [cytosol]. GlcNAc-anhMurNAc tripeptide transport in via proton symport (periplasm), encoded by WP_021689230.1.
- Two linked disacharide tripeptide murein units (uncrosslinked, middle of chain) => 2 N-Acetyl-D-glucosamine(anhydrous)N-Acetylmuramyl-tripeptide in the periplasm. Murein lytic transglycosylase (murein3p3p) (periplasm), encoded by WP_021689752.1 or WP_021690113.1 or WP_021691393.1 or WP_021691801.1 or WP_040714995.1 or WP_040715025.1.

Genes: WP_052023744.1, WP_021690297.1, WP_021688881.1, WP_021690348.1, WP_021689230.1, WP_021688953.1, WP_021689305.1, WP_021690269.1, WP_084620010.1, WP_084620018.1, WP_021689752.1, WP_021690113.1, WP_021691393.1, WP_021691801.1, WP_040714995.1, WP_040715025.1